Pathway: beta-Alanine metabolism - Paraglaciecola psychrophila
KEGG pathway gps00410
Organism: Paraglaciecola psychrophila (Prokaryotes > Bacteria > other Gammaproteobacteria > Paraglaciecola)
Genes are placed on KEGG's reference pathway by orthology. The organism may not use every step.
Class: Metabolism > Metabolism of other amino acids

## Reactions
* Propenoyl-CoA <=> 3-Hydroxypropionyl-CoA. 3-Hydroxypropionyl-CoA <=> Propenoyl-CoA + H2O (R03045, EC 4.2.1.17). Catalysed by 3-hydroxyacyl-CoA dehydrogenase / enoyl-CoA hydratase / 3-hydroxybutyryl-CoA epimerase: fadJ (C427_1899); 3-hydroxyacyl-CoA dehydrogenase / enoyl-CoA hydratase / 3-hydroxybutyryl-CoA epimerase / enoyl-CoA isomerase: fadB (C427_5358).
* 3-Oxopropanoate => Acetyl-CoA. 3-Oxopropanoate + CoA + NAD+ <=> Acetyl-CoA + CO2 + NADH + H+ (R00705, EC 1.2.1.18, 1.2.1.27). Catalysed by malonate-semialdehyde dehydrogenase (acetylating) / methylmalonate-semialdehyde dehydrogenase: mmsA1 (C427_0838), C427_4627.
* 3-Oxopropanoate => Acetyl-CoA. 3-Oxopropanoate + CoA + NADP+ <=> Acetyl-CoA + CO2 + NADPH + H+ (R00706, EC 1.2.1.18). Catalysed by malonate-semialdehyde dehydrogenase (acetylating) / methylmalonate-semialdehyde dehydrogenase: mmsA1, C427_4627.
* beta-Alanine => Pantothenate. ATP + (R)-Pantoate + beta-Alanine <=> AMP + Diphosphate + Pantothenate (R02473, EC 6.3.2.1). Catalysed by pantoate--beta-alanine ligase: C427_0541.
* L-Aspartate => beta-Alanine. L-Aspartate <=> beta-Alanine + CO2 (R00489, EC 4.1.1.15). Catalysed by glutamate decarboxylase: C427_0542.
